Xylene degradation - Mycolicibacterium diernhoferi
KEGG pathway mdf00622
Organism: Mycolicibacterium diernhoferi (Prokaryotes > Bacteria > Actinomycetota > Mycolicibacterium)
Genes are placed on KEGG's reference pathway by orthology. The organism may not use every step.
Class: Metabolism > Xenobiotics biodegradation and metabolism

Reactions
- 4-Methylbenzyl alcohol => p-Tolualdehyde. 4-Methylbenzyl alcohol + NAD+ <=> p-Tolualdehyde + NADH + H+ (R05282, EC 1.1.1.90). Catalysed by aryl-alcohol dehydrogenase: K0O62_08855.
- 2-Methylbenzyl alcohol => 2-Methylbenzaldehyde. 2-Methylbenzyl alcohol + NAD+ <=> 2-Methylbenzaldehyde + NADH + H+ (R05348, EC 1.1.1.90). Catalysed by aryl-alcohol dehydrogenase: K0O62_08855.
- 3-Methylbenzyl alcohol => 3-Methylbenzaldehyde. 3-Methylbenzyl alcohol + NAD+ <=> 3-Methylbenzaldehyde + NADH + H+ (R05347, EC 1.1.1.90). Catalysed by aryl-alcohol dehydrogenase: K0O62_08855.
- 2-Hydroxy-2,4-pentadienoate => 4-Hydroxy-2-oxopentanoate. 2-Hydroxy-2,4-pentadienoate + H2O <=> 4-Hydroxy-2-oxopentanoate (R02601, EC 4.2.1.80). Catalysed by 2-keto-4-pentenoate hydratase: K0O62_25480.
- 4-Hydroxy-2-oxopentanoate => Pyruvate + Acetaldehyde. Acetaldehyde + Pyruvate <=> 4-Hydroxy-2-oxopentanoate (R00750, EC 4.1.3.39). Catalysed by 4-hydroxy 2-oxovalerate aldolase: dmpG (K0O62_25470).
- Acetaldehyde <=> Acetyl-CoA. Acetaldehyde + CoA + NAD+ <=> Acetyl-CoA + NADH + H+ (R00228, EC 1.2.1.10). Catalysed by acetaldehyde dehydrogenase: K0O62_25475.
